Dimethylallyl diphosphate biosynthesis in Umezawaea tangerina

Class: Isoprenoid biosynthesis. Proteins placed by automatic annotation (unreviewed entries).

Sub-pathway: dimethylallyl diphosphate from (2E)-4-hydroxy-3-methylbutenyl diphosphate
Step 1 of 1: 4-hydroxy-3-methylbut-2-enyl diphosphate reductase (EC 1.17.7.4). Genes: ispH (CLV43_1011020, A0A2T0TLZ9)
  isopentenyl diphosphate + 2 oxidized [2Fe-2S]-[ferredoxin] + H2O = (2E)-4-hydroxy-3-methylbut-2-enyl diphosphate + 2 reduced [2Fe-2S]-[ferredoxin] + 2 H(+) [RHEA:24488]
  dimethylallyl diphosphate + 2 oxidized [2Fe-2S]-[ferredoxin] + H2O = (2E)-4-hydroxy-3-methylbut-2-enyl diphosphate + 2 reduced [2Fe-2S]-[ferredoxin] + 2 H(+) [RHEA:24825]
Step 1 of 1: 4-hydroxy-3-methylbut-2-enyl diphosphate reductase (EC 1.17.7.4). Genes: ispH (CLV43_102819, A0A2T0THR6)
  dimethylallyl diphosphate + 2 oxidized [2Fe-2S]-[ferredoxin] + H2O = (2E)-4-hydroxy-3-methylbut-2-enyl diphosphate + 2 reduced [2Fe-2S]-[ferredoxin] + 2 H(+) [RHEA:24825]
  isopentenyl diphosphate + 2 oxidized [2Fe-2S]-[ferredoxin] + H2O = (2E)-4-hydroxy-3-methylbut-2-enyl diphosphate + 2 reduced [2Fe-2S]-[ferredoxin] + 2 H(+) [RHEA:24488]

Sub-pathway: dimethylallyl diphosphate from isopentenyl diphosphate
Step 1 of 1: isopentenyl-diphosphate Delta-isomerase (EC 5.3.3.2). Genes: idi (CLV43_11684, A0A2T0SMD1)
  isopentenyl diphosphate = dimethylallyl diphosphate [RHEA:23284]
